Organism: Oryza sativa Kitaake
Source: MapMan bin assignment (PLAZA 5.0)

Genes assigned to this bin (4):
OsKitaake03g087000, OsKitaake03g298400, OsKitaake09g065400, OsKitaake09g065500

MapMan bin: Protein translocation > endoplasmic reticulum > co-translational insertion system > Sec61 subcomplex > subunit alpha
Identifier: 23.3.1.3.1
Parent bin: Protein translocation > endoplasmic reticulum > co-translational insertion system > Sec61 subcomplex
